Glycogen biosynthesis in Kribbella kalugense

Class: Glycan biosynthesis. Proteins placed by automatic annotation (unreviewed entries).

Member: glucose-1-phosphate adenylyltransferase (EC 2.7.7.27). Genes: glgC (EV650_5909, A0A4R7ZN59)
  alpha-D-glucose 1-phosphate + ATP + H(+) = ADP-alpha-D-glucose + diphosphate [RHEA:12120]
Member: maltokinase (EC 2.7.1.175). Genes: EV650_7799 (A0A4R7ZBM1)
  D-maltose + ATP = alpha-maltose 1-phosphate + ADP + H(+) [RHEA:31915]
Other members. Genes: glgB (EV650_7797, A0A4V3G675)
